NADH dehydrogenase in Candidatus Nesciobacter abundans

Genome GCF_960610765.1 (Alphaproteobacteria); 1 of 15 orthologous groups present.

- NuoL, Membrane H+-translocase/NADH:ubiquinone oxidoreductase subunit 5 (chain L)/Multisubunit Na+/H+ antiporter, MnhA subunit (COG1009; EC 7.1.1.2): Q5948_RS00350 (WP_148972281.1, 798 aa)
  a ubiquinone + NADH + 5 H(+)(in) = a ubiquinol + NAD(+) + 4 H(+)(out)
Not found in this genome: NuoB (COG0377), NuoD (COG0649), NuoK (COG0713), NuoA (COG0838), NuoJ (COG0839), NuoC (COG0852), NuoH (COG1005), NuoN (COG1007), NuoM (COG1008), NuoG (COG1034), NuoI (COG1143), NuoF (COG1894), NuoE (COG1905), NDUFA12 (COG3761)
